Organism: Phytopseudomonas punonensis. Proteins placed by automatic annotation (unreviewed entries).

Sub-pathway: 2,5-dioxopentanoate from D-glucarate
Step 1 of 2: glucarate dehydratase (EC 4.2.1.40). Genes: SAMN05216288_0472 (A0A1M7NSJ4)
  D-glucarate = 5-dehydro-4-deoxy-D-glucarate + H2O [RHEA:14573]
Step 2 of 2: 5-dehydro-4-deoxyglucarate dehydratase (EC 4.2.1.41). Genes: SAMN05216288_3887 (A0A1M7JYS4)
  5-dehydro-4-deoxy-D-glucarate + H(+) = 2,5-dioxopentanoate + CO2 + H2O [RHEA:24608]

Pathway: D-glucarate degradation (carbohydrate acid metabolism) in Phytopseudomonas punonensis.
